Peptidoglycan biosynthesis in Streptomyces actuosus

Class: Cell wall biogenesis. Proteins placed by automatic annotation (unreviewed entries).

Member: D-alanine--D-alanine ligase (EC 6.3.2.4). Genes: ddl (DMT42_27780, A0A2U9P857)
  2 D-alanine + ATP = D-alanyl-D-alanine + ADP + phosphate + H(+) [RHEA:11224]
Member: UDP-N-acetylmuramate dehydrogenase (EC 1.3.1.98). Genes: murB (DMT42_23075, A0A2U9P5S9)
  UDP-N-acetyl-alpha-D-muramate + NADP(+) = UDP-N-acetyl-3-O-(1-carboxyvinyl)-alpha-D-glucosamine + NADPH + H(+) [RHEA:12248]
Member: UDP-N-acetylmuramoyl-L-alanine--D-glutamate ligase (EC 6.3.2.9). Genes: murD (DMT42_10420, A0A2U9NZK6)
  UDP-N-acetyl-alpha-D-muramoyl-L-alanine + D-glutamate + ATP = UDP-N-acetyl-alpha-D-muramoyl-L-alanyl-D-glutamate + ADP + phosphate + H(+) [RHEA:16429]
Member: UDP-N-acetylglucosamine 1-carboxyvinyltransferase (EC 2.5.1.7). Genes: murA (DMT42_15445, A0A2U9P327)
  phosphoenolpyruvate + UDP-N-acetyl-alpha-D-glucosamine = UDP-N-acetyl-3-O-(1-carboxyvinyl)-alpha-D-glucosamine + phosphate [RHEA:18681]
Member: UDP-N-acetylmuramate--L-alanine ligase (EC 6.3.2.8). Genes: murC (DMT42_29780, A0A2U9P981)
  UDP-N-acetyl-alpha-D-muramate + L-alanine + ATP = UDP-N-acetyl-alpha-D-muramoyl-L-alanine + ADP + phosphate + H(+) [RHEA:23372]
Member: UDP-N-acetylmuramoyl-L-alanyl-D-glutamate--2,6-diaminopimelate ligase (EC 6.3.2.13). Genes: murE (DMT42_10435, A0A2U9P098)
  UDP-N-acetyl-alpha-D-muramoyl-L-alanyl-D-glutamate + meso-2,6-diaminopimelate + ATP = UDP-N-acetyl-alpha-D-muramoyl-L-alanyl-gamma-D-glutamyl-meso-2,6-diaminopimelate + ADP + phosphate + H(+) [RHEA:23676]
Member: UDP-N-acetylmuramoyl-tripeptide--D-alanyl-D-alanine ligase (EC 6.3.2.10). Genes: murF (DMT42_10430, A0A2U9NZP0)
  D-alanyl-D-alanine + UDP-N-acetyl-alpha-D-muramoyl-L-alanyl-gamma-D-glutamyl-meso-2,6-diaminopimelate + ATP = UDP-N-acetyl-alpha-D-muramoyl-L-alanyl-gamma-D-glutamyl-meso-2,6-diaminopimeloyl-D-alanyl-D-alanine + ADP + phosphate + H(+) [RHEA:28374]
Member: phospho-N-acetylmuramoyl-pentapeptide-transferase (EC 2.7.8.13). Genes: mraY (DMT42_10425, A0A2U9PEP5)
  UDP-N-acetyl-alpha-D-muramoyl-L-alanyl-gamma-D-glutamyl-meso-2,6-diaminopimeloyl-D-alanyl-D-alanine + di-trans,octa-cis-undecaprenyl phosphate = di-trans,octa-cis-undecaprenyl diphospho-N-acetyl-alpha-D-muramoyl-L-alanyl-D-glutamyl-meso-2,6-diaminopimeloyl-D-alanyl-D-alanine + UMP [RHEA:28386]
Member: undecaprenyldiphospho-muramoylpentapeptide beta-N-acetylglucosaminyltransferase (EC 2.4.1.227). Genes: murG (DMT42_10410, A0A2U9P0G7)
  di-trans,octa-cis-undecaprenyl diphospho-N-acetyl-alpha-D-muramoyl-L-alanyl-D-glutamyl-meso-2,6-diaminopimeloyl-D-alanyl-D-alanine + UDP-N-acetyl-alpha-D-glucosamine = di-trans,octa-cis-undecaprenyl diphospho-[N-acetyl-alpha-D-glucosaminyl-(1->4)]-N-acetyl-alpha-D-muramoyl-L-alanyl-D-glutamyl-meso-2,6-diaminopimeloyl-D-alanyl-D-alanine + UDP + H(+) [RHEA:31227]
Member: lipid II isoglutaminyl synthase (glutamine-hydrolyzing) (EC 6.3.5.13); glutaminase (EC 3.5.1.2). Genes: gatD (DMT42_05090, A0A2U9NWP9)
  beta-D-GlcNAc-(1->4)-Mur2Ac(oyl-L-Ala-gamma-D-Glu-L-Lys-D-Ala-D-Ala)-di-trans,octa-cis-undecaprenyl diphosphate + L-glutamine + ATP + H2O = beta-D-GlcNAc-(1->4)-Mur2Ac(oyl-L-Ala-D-isoglutaminyl-L-Lys-D-Ala-D-Ala)-di-trans,octa-cis-undecaprenyl diphosphate + L-glutamate + ADP + phosphate + H(+) [RHEA:57928]
  L-glutamine + H2O = L-glutamate + NH4(+) [RHEA:15889]
Member: lipid II isoglutaminyl synthase (glutamine-hydrolyzing) (EC 6.3.5.13). Genes: murT (DMT42_05085, A0A2U9NXI4)
  beta-D-GlcNAc-(1->4)-Mur2Ac(oyl-L-Ala-gamma-D-Glu-L-Lys-D-Ala-D-Ala)-di-trans,octa-cis-undecaprenyl diphosphate + L-glutamine + ATP + H2O = beta-D-GlcNAc-(1->4)-Mur2Ac(oyl-L-Ala-D-isoglutaminyl-L-Lys-D-Ala-D-Ala)-di-trans,octa-cis-undecaprenyl diphosphate + L-glutamate + ADP + phosphate + H(+) [RHEA:57928]
  beta-D-GlcNAc-(1->4)-Mur2Ac(oyl-L-Ala-gamma-D-O-P-Glu-L-Lys-D-Ala-D-Ala)-di-trans,octa-cis-undecaprenyl diphosphate + NH4(+) = beta-D-GlcNAc-(1->4)-Mur2Ac(oyl-L-Ala-D-isoglutaminyl-L-Lys-D-Ala-D-Ala)-di-trans,octa-cis-undecaprenyl diphosphate + phosphate + H(+) [RHEA:57932]
  beta-D-GlcNAc-(1->4)-Mur2Ac(oyl-L-Ala-gamma-D-Glu-L-Lys-D-Ala-D-Ala)-di-trans,octa-cis-undecaprenyl diphosphate + ATP = beta-D-GlcNAc-(1->4)-Mur2Ac(oyl-L-Ala-gamma-D-O-P-Glu-L-Lys-D-Ala-D-Ala)-di-trans,octa-cis-undecaprenyl diphosphate + ADP [RHEA:59488]
Other members. Genes: DMT42_10800 (A0A2U9NZT0), DMT42_16900 (A0A2U9P2C0), DMT42_23520 (A0A2U9P7K8), DMT42_24260 (A0A2U9P7L5), DMT42_27115 (A0A2U9P8Q7), DMT42_27120 (A0A2U9P920), DMT42_36480 (A0A2U9PBK8), DMT42_35130 (A0A2U9PD30), DMT42_24555 (A0A2U9PF02)
